Organism: Macrostomum lignano. Proteins placed by automatic annotation (unreviewed entries).

Member: glycogen(starch) synthase (EC 2.4.1.11). Genes: A0A1I8FHN0, A0A1I8GHW1, A0A1I8HZP5, A0A1I8I6A4, BOX15_Mlig015376g5 (A0A267E480), BOX15_Mlig015376g4 (A0A267ETU7), BOX15_Mlig007825g2 (A0A267F0J4)
  [(1->4)-alpha-D-glucosyl](n) + UDP-alpha-D-glucose = [(1->4)-alpha-D-glucosyl](n+1) + UDP + H(+) [RHEA:18549]
Member: UTP--glucose-1-phosphate uridylyltransferase (EC 2.7.7.9). Genes: A0A1I8GBX9, A0A1I8IKQ0, A0A1I8IME8, BOX15_Mlig028647g3 (A0A267GES5)
  alpha-D-glucose 1-phosphate + UTP + H(+) = UDP-alpha-D-glucose + diphosphate [RHEA:19889]

Pathway: glycogen biosynthesis (glycan biosynthesis) in Macrostomum lignano.
